MapMan bin: Cell cycle organisation > cell cycle control > cyclin-dependent regulation > cyclin activities > cyclin (CYCP)
Species: Setaria italica
Database: MapMan bin assignment (PLAZA 5.0)
Identifier: 13.1.1.1.7
Parent bin: Cell cycle organisation > cell cycle control > cyclin-dependent regulation > cyclin activities

Genes assigned to this bin (7):
- Seita.1G103800
- Seita.1G255400
- Seita.2G158200
- Seita.3G251400
- Seita.7G191000
- Seita.7G247700
- Seita.9G318800
